Lyases: phosphorus-oxygen lyases (EC 4.6) in the metabolic network seed_Seed122586_1 of Neisseria meningitidis serogroup B (strain ATCC BAA-335 / MC58)

- 2-Phospho-4-(cytidine 5'-diphospho)-2-C-methyl-D-erythritol CMP-lyase (cyclizing) (rxn03910): CMP + 2-C-methyl-D-erythritol 2,4-cyclic diphosphate <=> 4-CDP-2-C-methyl-D-erythritol 2-phosphate [cytoplasm]. Genes: peg.1454. EC 4.6.1.12
